Lelliottia_amnigena_S34_bc34_testmultiplegenomes (TheMEMOLab/SalmonMicrobialGenomeAtlas_SMGA): Glycerophospholipid metabolism (part 2 of 2)
Organism: Lelliottia amnigena
161 reactions and 33 genes.

81. Phosphatidylglycerol synthase (n-C18:0) (PGSA180), EC 2.7.8.5
   CDP-1,2-dioctadecanoylglycerol + Glycerol 3-phosphate => CMP + H+ + Phosphatidylglycerophosphate (dioctadecanoyl, n-C18:0)  (cytosol)
   Genes: Lelliottia_amnigena_S34_bc34__testmultiplegenomes.RAST.CDS.2475

82. phosphatidylglycerol phosphate phosphatase (n-C18:0) (PGPP180), EC 3.1.3.27
   H2O + Phosphatidylglycerophosphate (dioctadecanoyl, n-C18:0) => Phosphatidylglycerol (dioctadecanoyl, n-C18:0) + phosphate  (cytosol)
   Genes: Lelliottia_amnigena_S34_bc34__testmultiplegenomes.RAST.CDS.1999

83. stearoyl-cardiolipin synthase (CLPNS180)
   2 Phosphatidylglycerol (dioctadecanoyl, n-C18:0) <=> cardiolipin (tetraoctadecanoyl, n-C18:0) + Glycerol  (cytosol)

84. Glycerol dehydrogenase (GLYCDx), EC 1.1.1.6
   Glycerol + NAD+ => glycerone + H+ + NADH  (cytosol)
   Genes: Lelliottia_amnigena_S34_bc34__testmultiplegenomes.RAST.CDS.4667

85. Glycerol Kinase (GLYK), EC 2.7.1.30
   ATP + Glycerol => ADP + Glycerol 3-phosphate + H+  (cytosol)
   Genes: Lelliottia_amnigena_S34_bc34__testmultiplegenomes.RAST.CDS.4687

86. anteisopentadecanoyl-CDPdiacylglycerolsn-glycerol-3-phosphate 3-phosphatidyltransferase (PGSAAI15)
   CDP-1,2-dianteisopentadecanoylglycerol (12-methyl-tetradecanoyl, anteiso-C15) + Glycerol 3-phosphate => CMP + H+ + Phosphatidylglycerophosphate (12-methyl-tetradecanoyl, anteiso-C15)  (cytosol)
   Genes: Lelliottia_amnigena_S34_bc34__testmultiplegenomes.RAST.CDS.2475

87. anteisopentadecanoyl-Phosphatidylglycerophosphate phosphohydrolase (PGPPAI15)
   H2O + Phosphatidylglycerophosphate (12-methyl-tetradecanoyl, anteiso-C15) => Phosphatidylglycerol (12-methyl-tetradecanoyl, anteiso-C15) + phosphate  (cytosol)
   Genes: Lelliottia_amnigena_S34_bc34__testmultiplegenomes.RAST.CDS.1999

88. anteisoheptadecanoyl-CDPdiacylglycerolsn-glycerol-3-phosphate 3-phosphatidyltransferase (PGSAAI17)
   CDP-1,2-dianteisoheptadecanoylglycerol (14-methyl-hexadecanoyl, anteiso-C17) + Glycerol 3-phosphate => CMP + H+ + Phosphatidylglycerophosphate (14-methyl-hexadecanoyl, anteiso-C17)  (cytosol)
   Genes: Lelliottia_amnigena_S34_bc34__testmultiplegenomes.RAST.CDS.2475

89. anteisoheptadecanoyl-Phosphatidylglycerophosphate phosphohydrolase (PGPPAI17)
   H2O + Phosphatidylglycerophosphate (14-methyl-hexadecanoyl, anteiso-C17) => Phosphatidylglycerol (14-methyl-hexadecanoyl, anteiso-C17) + phosphate  (cytosol)
   Genes: Lelliottia_amnigena_S34_bc34__testmultiplegenomes.RAST.CDS.1999

90. isotetradecanoyl-CDPdiacylglycerolsn-glycerol-3-phosphate 3-phosphatidyltransferase (PGSAI14)
   CDP-1,2-diisotetradecanoylglycerol (12-methyl-tridecanoyl, iso-C14) + Glycerol 3-phosphate => CMP + H+ + Phosphatidylglycerophosphate (12-methyltridecanoyl, iso-C14)  (cytosol)
   Genes: Lelliottia_amnigena_S34_bc34__testmultiplegenomes.RAST.CDS.2475

91. isotetradecanoyl-Phosphatidylglycerophosphate phosphohydrolase (PGPPI14)
   H2O + Phosphatidylglycerophosphate (12-methyltridecanoyl, iso-C14) => Phosphatidylglycerol (12-methyltridecanoyl, iso-C14) + phosphate  (cytosol)
   Genes: Lelliottia_amnigena_S34_bc34__testmultiplegenomes.RAST.CDS.1999

92. isopentadecanoyl-CDPdiacylglycerolsn-glycerol-3-phosphate 3-phosphatidyltransferase (PGSAI15)
   CDP-1,2-diisopentadecanoylglycerol (13-methyl-tetradecanoyl, iso-C15) + Glycerol 3-phosphate => CMP + H+ + Phosphatidylglycerophosphate (13-methyltetradecanoyl, iso-C15)  (cytosol)
   Genes: Lelliottia_amnigena_S34_bc34__testmultiplegenomes.RAST.CDS.2475

93. isopentadecanoyl-Phosphatidylglycerophosphate phosphohydrolase (PGPPI15)
   H2O + Phosphatidylglycerophosphate (13-methyltetradecanoyl, iso-C15) => Phosphatidylglycerol (13-methyltetradecanoyl, iso-C15) + phosphate  (cytosol)
   Genes: Lelliottia_amnigena_S34_bc34__testmultiplegenomes.RAST.CDS.1999

94. isohexadecanoyl-CDPdiacylglycerolsn-glycerol-3-phosphate 3-phosphatidyltransferase (PGSAI16)
   CDP-1,2-diisohexadecanoylglycerol (14-methyl-pentadecanoyl, iso-C16) + Glycerol 3-phosphate => CMP + H+ + Phosphatidylglycerophosphate (14-methylpentadecanoyl, iso-C16)  (cytosol)
   Genes: Lelliottia_amnigena_S34_bc34__testmultiplegenomes.RAST.CDS.2475

95. isohexadecanoyl-Phosphatidylglycerophosphate phosphohydrolase (PGPPI16)
   H2O + Phosphatidylglycerophosphate (14-methylpentadecanoyl, iso-C16) => Phosphatidylglycerol (14-methylpentadecanoyl, iso-C16) + phosphate  (cytosol)
   Genes: Lelliottia_amnigena_S34_bc34__testmultiplegenomes.RAST.CDS.1999

96. isoheptadecanoyl-CDPdiacylglycerolsn-glycerol-3-phosphate 3-phosphatidyltransferase (PGSAI17)
   CDP-1,2-diisoheptadecanoylglycerol (15-methyl-hexadecanoyl, iso-C17) + Glycerol 3-phosphate => CMP + H+ + Phosphatidylglycerophosphate (15-methyl-hexadecanoyl, iso-C17)  (cytosol)
   Genes: Lelliottia_amnigena_S34_bc34__testmultiplegenomes.RAST.CDS.2475

97. isoheptadecanoyl-Phosphatidylglycerophosphate phosphohydrolase (PGPPI17)
   H2O + Phosphatidylglycerophosphate (15-methyl-hexadecanoyl, iso-C17) => Phosphatidylglycerol (15-methyl-hexadecanoyl, iso-C17) + phosphate  (cytosol)
   Genes: Lelliottia_amnigena_S34_bc34__testmultiplegenomes.RAST.CDS.1999

98. Phosphatidylserine syntase (n-C18:0) (PSSA180), EC 2.7.8.8
   CDP-1,2-dioctadecanoylglycerol + L-serine => CMP + H+ + phosphatidylserine (dioctadecanoyl, n-C18:0)  (cytosol)
   Genes: Lelliottia_amnigena_S34_bc34__testmultiplegenomes.RAST.CDS.3288

99. Phosphatidylserine decarboxylase (n-C18:0) (PSD180), EC 4.1.1.65
   H+ + phosphatidylserine (dioctadecanoyl, n-C18:0) => CO2 + phosphatidylethanolamine (dioctadecanoyl, n-C18:0)  (cytosol)
   Genes: Lelliottia_amnigena_S34_bc34__testmultiplegenomes.RAST.CDS.5294 or Lelliottia_amnigena_S34_bc34__testmultiplegenomes.RAST.CDS.5295

100. diacylglycerol kinase (n-C18:1) (DAGK181)
   1,2-Diacyl-sn-glycerol (dioctadec-11-enoyl, n-C18:1) + ATP => ADP + H+ + 1,2-dioctadec-11-enoyl-sn-glycerol 3-phosphate  (cytosol)
   Genes: Lelliottia_amnigena_S34_bc34__testmultiplegenomes.RAST.CDS.5142

101. Glycerophosphodiester Phosphodiesterase (Glycerophosphocholine) (GPDDA1), EC 3.1.4.2, 3.1.4.46
   sn-Glycero-3-phosphocholine + H2O => Choline + Glycerol 3-phosphate + H+  (cytosol)
   Genes: Lelliottia_amnigena_S34_bc34__testmultiplegenomes.RAST.CDS.4411

102. Glycerophosphodiester phosphodiesterase (Glycerophosphoserine) (GPDDA3), EC 3.1.4.46
   Glycerophosphoserine + H2O => Glycerol 3-phosphate + H+ + L-serine  (cytosol)
   Genes: Lelliottia_amnigena_S34_bc34__testmultiplegenomes.RAST.CDS.4411

103. anteisopentadecanoyl-CDPdiacylglycerol-serine O-phosphatidyltransferase (PSSAAI15)
   CDP-1,2-dianteisopentadecanoylglycerol (12-methyl-tetradecanoyl, anteiso-C15) + L-serine => CMP + H+ + Phosphatidylserine (12-methyl-tetradecanoyl, anteiso-C15)  (cytosol)
   Genes: Lelliottia_amnigena_S34_bc34__testmultiplegenomes.RAST.CDS.3288

104. anteisopentadecanoyl-phosphatidylserine decarboxylase (PSDAI15)
   H+ + Phosphatidylserine (12-methyl-tetradecanoyl, anteiso-C15) => CO2 + Phosphatidylethanolamine (12-methyl-tetradecanoyl, anteiso-C15)  (cytosol)
   Genes: Lelliottia_amnigena_S34_bc34__testmultiplegenomes.RAST.CDS.5295 or Lelliottia_amnigena_S34_bc34__testmultiplegenomes.RAST.CDS.5294

105. anteisoheptadecanoyl-CDPdiacylglycerol-serine O-phosphatidyltransferase (PSSAAI17)
   CDP-1,2-dianteisoheptadecanoylglycerol (14-methyl-hexadecanoyl, anteiso-C17) + L-serine => CMP + H+ + Phosphatidylserine (14-methyl-hexadecanoyl, anteiso-C17)  (cytosol)
   Genes: Lelliottia_amnigena_S34_bc34__testmultiplegenomes.RAST.CDS.3288

106. anteisoheptadecanoyl-phosphatidylserine decarboxylase (PSDAI17)
   H+ + Phosphatidylserine (14-methyl-hexadecanoyl, anteiso-C17) => CO2 + Phosphatidylethanolamine (14-methyl-hexadecanoyl, anteiso-C17)  (cytosol)
   Genes: Lelliottia_amnigena_S34_bc34__testmultiplegenomes.RAST.CDS.5295 or Lelliottia_amnigena_S34_bc34__testmultiplegenomes.RAST.CDS.5294

107. isotetradecanoyl-CDPdiacylglycerol-serine O-phosphatidyltransferase (PSSAI14)
   CDP-1,2-diisotetradecanoylglycerol (12-methyl-tridecanoyl, iso-C14) + L-serine => CMP + H+ + Phosphatidylserine (12-methyl-tridecanoyl, iso-C14)  (cytosol)
   Genes: Lelliottia_amnigena_S34_bc34__testmultiplegenomes.RAST.CDS.3288

108. isotetradecanoyl-phosphatidylserine decarboxylase (PSDI14)
   H+ + Phosphatidylserine (12-methyl-tridecanoyl, iso-C14) => CO2 + Phosphatidylethanolamine (12-methyl-tridecanoyl, iso-C14)  (cytosol)
   Genes: Lelliottia_amnigena_S34_bc34__testmultiplegenomes.RAST.CDS.5294 or Lelliottia_amnigena_S34_bc34__testmultiplegenomes.RAST.CDS.5295

109. isopentadecanoyl-CDPdiacylglycerol-serine O-phosphatidyltransferase (PSSAI15)
   CDP-1,2-diisopentadecanoylglycerol (13-methyl-tetradecanoyl, iso-C15) + L-serine => CMP + H+ + Phosphatidylserine (13-methyl-tetradecanoyl, iso-C15)  (cytosol)
   Genes: Lelliottia_amnigena_S34_bc34__testmultiplegenomes.RAST.CDS.3288

110. isopentadecanoyl-phosphatidylserine decarboxylase (PSDI15)
   H+ + Phosphatidylserine (13-methyl-tetradecanoyl, iso-C15) => CO2 + Phosphatidylethanolamine (13-methyl-tetradecanoyl, iso-C15)  (cytosol)
   Genes: Lelliottia_amnigena_S34_bc34__testmultiplegenomes.RAST.CDS.5294 or Lelliottia_amnigena_S34_bc34__testmultiplegenomes.RAST.CDS.5295

111. isohexadecanoyl-CDPdiacylglycerol-serine O-phosphatidyltransferase (PSSAI16)
   CDP-1,2-diisohexadecanoylglycerol (14-methyl-pentadecanoyl, iso-C16) + L-serine => CMP + H+ + Phosphatidylserine (14-methyl-pentadecanoyl, iso-C16)  (cytosol)
   Genes: Lelliottia_amnigena_S34_bc34__testmultiplegenomes.RAST.CDS.3288

112. isohexadecanoyl-phosphatidylserine decarboxylase (PSDI16)
   H+ + Phosphatidylserine (14-methyl-pentadecanoyl, iso-C16) => CO2 + Phosphatidylethanolamine (14-methyl-pentadecanoyl, iso-C16)  (cytosol)
   Genes: Lelliottia_amnigena_S34_bc34__testmultiplegenomes.RAST.CDS.5295 or Lelliottia_amnigena_S34_bc34__testmultiplegenomes.RAST.CDS.5294

113. isoheptadecanoyl-CDPdiacylglycerol-serine O-phosphatidyltransferase (PSSAI17)
   CDP-1,2-diisoheptadecanoylglycerol (15-methyl-hexadecanoyl, iso-C17) + L-serine => CMP + H+ + Phosphatidylserine (15-methyl-hexadecanoyl, iso-C17)  (cytosol)
   Genes: Lelliottia_amnigena_S34_bc34__testmultiplegenomes.RAST.CDS.3288

114. isoheptadecanoyl-phosphatidylserine decarboxylase (PSDI17)
   H+ + Phosphatidylserine (15-methyl-hexadecanoyl, iso-C17) => CO2 + Phosphatidylethanolamine (15-methyl-hexadecanoyl, iso-C17)  (cytosol)
   Genes: Lelliottia_amnigena_S34_bc34__testmultiplegenomes.RAST.CDS.5295 or Lelliottia_amnigena_S34_bc34__testmultiplegenomes.RAST.CDS.5294

115. anteisoheptadecanoyl-Diacylglycerol kinase (IAHDGK)
   1,2-Dianteisoheptadecanoyl-sn-glycerol + ATP => ADP + H+ + 1,2-dianteisoheptadecanoyl-sn-glycerol 3-phosphate (14-methyl-hexadecanoyl, anteiso-C17)  (cytosol)
   Genes: Lelliottia_amnigena_S34_bc34__testmultiplegenomes.RAST.CDS.5142

116. anteisoheptadecanoyl-phosphatidate cytidylyltransferase (DASYNAI17)
   CTP + H+ + 1,2-dianteisoheptadecanoyl-sn-glycerol 3-phosphate (14-methyl-hexadecanoyl, anteiso-C17) => CDP-1,2-dianteisoheptadecanoylglycerol (14-methyl-hexadecanoyl, anteiso-C17) + Diphosphate  (cytosol)
   Genes: Lelliottia_amnigena_S34_bc34__testmultiplegenomes.RAST.CDS.5765

117. anteisopentadecanoyl-Diacylglycerol kinase (IAPDGK)
   1,2-Dianteisopentadecanoyl-sn-glycerol + ATP => ADP + H+ + 1,2-dianteisopentadecanoyl-sn-glycerol 3-phosphate (12-methyl-tetradecanoyl, anteiso-C15)  (cytosol)
   Genes: Lelliottia_amnigena_S34_bc34__testmultiplegenomes.RAST.CDS.5142

118. anteisopentadecanoyl-phosphatidate cytidylyltransferase (DASYNAI15)
   CTP + H+ + 1,2-dianteisopentadecanoyl-sn-glycerol 3-phosphate (12-methyl-tetradecanoyl, anteiso-C15) => CDP-1,2-dianteisopentadecanoylglycerol (12-methyl-tetradecanoyl, anteiso-C15) + Diphosphate  (cytosol)
   Genes: Lelliottia_amnigena_S34_bc34__testmultiplegenomes.RAST.CDS.5765

119. isoheptadecanoyl-Diacylglycerol kinase (IHDGK)
   1,2-Diisoheptadecanoyl-sn-glycerol + ATP => ADP + H+ + 1,2-diisoheptadecanoyl-sn-glycerol 3-phosphate (15-methyl-hexadecanoyl, iso-C17)  (cytosol)
   Genes: Lelliottia_amnigena_S34_bc34__testmultiplegenomes.RAST.CDS.5142

120. isoheptadecanoyl-phosphatidate cytidylyltransferase (DASYNI17)
   CTP + H+ + 1,2-diisoheptadecanoyl-sn-glycerol 3-phosphate (15-methyl-hexadecanoyl, iso-C17) => CDP-1,2-diisoheptadecanoylglycerol (15-methyl-hexadecanoyl, iso-C17) + Diphosphate  (cytosol)
   Genes: Lelliottia_amnigena_S34_bc34__testmultiplegenomes.RAST.CDS.5765

121. isohexadecanoyl-Diacylglycerol kinase (IHXDGK)
   1,2-Diisohexadecanoyl-sn-glycerol + ATP => ADP + H+ + 1,2-diisohexadecanoyl-sn-glycerol 3-phosphate (14-methyl-pentadecanoyl, iso-C16)  (cytosol)
   Genes: Lelliottia_amnigena_S34_bc34__testmultiplegenomes.RAST.CDS.5142

122. isohexadecanoyl-phosphatidate cytidylyltransferase (DASYNI16)
   CTP + H+ + 1,2-diisohexadecanoyl-sn-glycerol 3-phosphate (14-methyl-pentadecanoyl, iso-C16) => CDP-1,2-diisohexadecanoylglycerol (14-methyl-pentadecanoyl, iso-C16) + Diphosphate  (cytosol)
   Genes: Lelliottia_amnigena_S34_bc34__testmultiplegenomes.RAST.CDS.5765

123. isopentadecanoyl-Diacylglycerol kinase (IPDGK)
   1,2-Diisopentadecanoyl-sn-glycerol + ATP => ADP + H+ + 1,2-diisopentadecanoyl-sn-glycerol 3-phosphate (13-methyl-tetradecanoyl, iso-C15)  (cytosol)
   Genes: Lelliottia_amnigena_S34_bc34__testmultiplegenomes.RAST.CDS.5142

124. isopentadecanoyl-phosphatidate cytidylyltransferase (DASYNI15)
   CTP + H+ + 1,2-diisopentadecanoyl-sn-glycerol 3-phosphate (13-methyl-tetradecanoyl, iso-C15) => CDP-1,2-diisopentadecanoylglycerol (13-methyl-tetradecanoyl, iso-C15) + Diphosphate  (cytosol)
   Genes: Lelliottia_amnigena_S34_bc34__testmultiplegenomes.RAST.CDS.5765

125. isotetradecanoyl-Diacylglycerol kinase (ITDGK)
   1,2-Diisotetradecanoyl-sn-glycerol + ATP => ADP + H+ + 1,2-diisotetradecanoyl-sn-glycerol 3-phosphate (12-methyl-tridecanoyl, iso-C14)  (cytosol)
   Genes: Lelliottia_amnigena_S34_bc34__testmultiplegenomes.RAST.CDS.5142

126. isotetradecanoyl-phosphatidate cytidylyltransferase (DASYNI14)
   CTP + H+ + 1,2-diisotetradecanoyl-sn-glycerol 3-phosphate (12-methyl-tridecanoyl, iso-C14) => CDP-1,2-diisotetradecanoylglycerol (12-methyl-tridecanoyl, iso-C14) + Diphosphate  (cytosol)
   Genes: Lelliottia_amnigena_S34_bc34__testmultiplegenomes.RAST.CDS.5765

127. Lysophospholipase L1 (2-acylglycerophosphoethanolamine, n-C12:0) (LPLIPAL1E120)
   1-Acyl-sn-glycero-3-phosphoethanolamine (n-C12:0) + H2O => laurate + sn-Glycero-3-phosphoethanolamine + H+  (cytosol)
   Genes: Lelliottia_amnigena_S34_bc34__testmultiplegenomes.RAST.CDS.4588

128. Glycerophosphodiester phosphodiesterase (Glycerophosphoethanolamine) (GPDDA2), EC 3.1.4.2, 3.1.4.46
   sn-Glycero-3-phosphoethanolamine + H2O => Ethanolamine + Glycerol 3-phosphate + H+  (cytosol)
   Genes: Lelliottia_amnigena_S34_bc34__testmultiplegenomes.RAST.CDS.4411

129. Lysophospholipase L1 (2-acylglycerophosphoethanolamine, n-C14:0) (LPLIPAL1E140)
   1-Acyl-sn-glycero-3-phosphoethanolamine (n-C14:0) + H2O => sn-Glycero-3-phosphoethanolamine + H+ + tetradecanoate (n-C14:0)  (cytosol)
   Genes: Lelliottia_amnigena_S34_bc34__testmultiplegenomes.RAST.CDS.4588

130. Lysophospholipase L1 (2-acylglycerophosphoethanolamine, n-C14:1) (LPLIPAL1E141)
   1-Acyl-sn-glycero-3-phosphoethanolamine (n-C14:1) + H2O => sn-Glycero-3-phosphoethanolamine + H+ + tetradecenoate (n-C14:1)  (cytosol)
   Genes: Lelliottia_amnigena_S34_bc34__testmultiplegenomes.RAST.CDS.4588

131. Lysophospholipase L1 (2-acylglycerophosphoethanolamine, n-C16:0) (LPLIPAL1E160)
   1-Acyl-sn-glycero-3-phosphoethanolamine (n-C16:0) + H2O => sn-Glycero-3-phosphoethanolamine + H+ + Hexadecanoate (n-C16:0)  (cytosol)
   Genes: Lelliottia_amnigena_S34_bc34__testmultiplegenomes.RAST.CDS.4588

132. Lysophospholipase L1 (2-acylglycerophosphoethanolamine, n-C16:1) (LPLIPAL1E161)
   1-Acyl-sn-glycero-3-phosphoethanolamine (n-C16:1) + H2O => sn-Glycero-3-phosphoethanolamine + H+ + Hexadecenoate (n-C16:1)  (cytosol)
   Genes: Lelliottia_amnigena_S34_bc34__testmultiplegenomes.RAST.CDS.4588

133. Lysophospholipase L1 (2-acylglycerophosphoglycerol, n-C12:0) (LPLIPAL1G120)
   1-Acyl-sn-glycero-3-phosphoglycerol (n-C12:0) + H2O => laurate + Glycerophosphoglycerol + H+  (cytosol)
   Genes: Lelliottia_amnigena_S34_bc34__testmultiplegenomes.RAST.CDS.4588

134. Glycerophosphodiester phosphodiesterase (Glycerophosphoglycerol) (GPDDA4), EC 3.1.4.46
   Glycerophosphoglycerol + H2O => Glycerol 3-phosphate + Glycerol + H+  (cytosol)
   Genes: Lelliottia_amnigena_S34_bc34__testmultiplegenomes.RAST.CDS.4411

135. Lysophospholipase L1 (2-acylglycerophosphoglycerol, n-C14:0) (LPLIPAL1G140)
   1-Acyl-sn-glycero-3-phosphoglycerol (n-C14:0) + H2O => Glycerophosphoglycerol + H+ + tetradecanoate (n-C14:0)  (cytosol)
   Genes: Lelliottia_amnigena_S34_bc34__testmultiplegenomes.RAST.CDS.4588

136. Lysophospholipase L1 (2-acylglycerophosphoglycerol, n-C14:1) (LPLIPAL1G141)
   1-Acyl-sn-glycero-3-phosphoglycerol (n-C14:1) + H2O => Glycerophosphoglycerol + H+ + tetradecenoate (n-C14:1)  (cytosol)
   Genes: Lelliottia_amnigena_S34_bc34__testmultiplegenomes.RAST.CDS.4588

137. Lysophospholipase L1 (2-acylglycerophosphoglycerol, n-C16:0) (LPLIPAL1G160)
   1-Acyl-sn-glycero-3-phosphoglycerol (n-C16:0) + H2O => Glycerophosphoglycerol + H+ + Hexadecanoate (n-C16:0)  (cytosol)
   Genes: Lelliottia_amnigena_S34_bc34__testmultiplegenomes.RAST.CDS.4588

138. Lysophospholipase L1 (2-acylglycerophosphoglycerol, n-C16:1) (LPLIPAL1G161)
   1-Acyl-sn-glycero-3-phosphoglycerol (n-C16:1) + H2O => Glycerophosphoglycerol + H+ + Hexadecenoate (n-C16:1)  (cytosol)
   Genes: Lelliottia_amnigena_S34_bc34__testmultiplegenomes.RAST.CDS.4588

139. Lysophospholipase L1 (2-acylglycerophosphoglycerol, n-C18:0) (LPLIPAL1G180)
   1-Acyl-sn-glycero-3-phosphoglycerol (n-C18:0) + H2O => Glycerophosphoglycerol + H+ + octadecanoate (n-C18:0)  (cytosol)
   Genes: Lelliottia_amnigena_S34_bc34__testmultiplegenomes.RAST.CDS.4588

140. Lysophospholipase L1 (2-acylglycerophosphoglycerol, n-C18:1) (LPLIPAL1G181)
   1-Acyl-sn-glycero-3-phosphoglycerol (n-C18:1) + H2O => Glycerophosphoglycerol + H+ + octadecenoate (n-C18:1)  (cytosol)
   Genes: Lelliottia_amnigena_S34_bc34__testmultiplegenomes.RAST.CDS.4588

141. Lysophospholipase L2 (2-acylglycerophosphotidate, n-C12:0) (LPLIPAL2A120), EC 3.1.1.5
   2-dodecanoyl-sn-glycerol 3-phosphate + H2O => laurate + Glycerol 3-phosphate + 2 H+  (cytosol)
   Genes: Lelliottia_amnigena_S34_bc34__testmultiplegenomes.RAST.CDS.4588

142. Lysophospholipase L2 (2-acylglycerophosphotidate, n-C14:0) (LPLIPAL2A140), EC 3.1.1.5
   2-tetradecanoyl-sn-glycerol 3-phosphate + H2O => Glycerol 3-phosphate + 2 H+ + tetradecanoate (n-C14:0)  (cytosol)
   Genes: Lelliottia_amnigena_S34_bc34__testmultiplegenomes.RAST.CDS.4588

143. Lysophospholipase L2 (2-acylglycerophosphotidate, n-C14:1) (LPLIPAL2A141), EC 3.1.1.5
   2-tetradec-7-enoyl-sn-glycerol 3-phosphate + H2O => Glycerol 3-phosphate + 2 H+ + tetradecenoate (n-C14:1)  (cytosol)
   Genes: Lelliottia_amnigena_S34_bc34__testmultiplegenomes.RAST.CDS.4588

144. Lysophospholipase L2 (2-acylglycerophosphotidate, n-C16:0) (LPLIPAL2A160), EC 3.1.1.5
   2-hexadecanoyl-sn-glycerol 3-phosphate + H2O => Glycerol 3-phosphate + 2 H+ + Hexadecanoate (n-C16:0)  (cytosol)
   Genes: Lelliottia_amnigena_S34_bc34__testmultiplegenomes.RAST.CDS.4588

145. Lysophospholipase L2 (2-acylglycerophosphotidate, n-C16:1) (LPLIPAL2A161)
   2-hexadec-9-enoyl-sn-glycerol 3-phosphate + H2O => Glycerol 3-phosphate + 2 H+ + Hexadecenoate (n-C16:1)  (cytosol)
   Genes: Lelliottia_amnigena_S34_bc34__testmultiplegenomes.RAST.CDS.4588

146. Lysophospholipase L2 (2-acylglycerophosphotidate, n-C18:1) (LPLIPAL2A181)
   2-octadec-11-enoyl-sn-glycerol 3-phosphate + H2O => Glycerol 3-phosphate + 2 H+ + octadecenoate (n-C18:1)  (cytosol)
   Genes: Lelliottia_amnigena_S34_bc34__testmultiplegenomes.RAST.CDS.4588

147. Lysophospholipase L2 (2-acylglycerophosphoethanolamine, n-C12:0) (LPLIPAL2E120)
   2-Acyl-sn-glycero-3-phosphoethanolamine (n-C12:0) + H2O => laurate + sn-Glycero-3-phosphoethanolamine + H+  (cytosol)
   Genes: Lelliottia_amnigena_S34_bc34__testmultiplegenomes.RAST.CDS.4588

148. Lysophospholipase L2 (2-acylglycerophosphoethanolamine, n-C14:0) (LPLIPAL2E140)
   2-Acyl-sn-glycero-3-phosphoethanolamine (n-C14:0) + H2O => sn-Glycero-3-phosphoethanolamine + H+ + tetradecanoate (n-C14:0)  (cytosol)
   Genes: Lelliottia_amnigena_S34_bc34__testmultiplegenomes.RAST.CDS.4588

149. Lysophospholipase L2 (2-acylglycerophosphoethanolamine, n-C14:1) (LPLIPAL2E141)
   2-Acyl-sn-glycero-3-phosphoethanolamine (n-C14:1) + H2O => sn-Glycero-3-phosphoethanolamine + H+ + tetradecenoate (n-C14:1)  (cytosol)
   Genes: Lelliottia_amnigena_S34_bc34__testmultiplegenomes.RAST.CDS.4588

150. Lysophospholipase L2 (2-acylglycerophosphoethanolamine, n-C16:0) (LPLIPAL2E160), EC 3.1.1.5
   2-Acyl-sn-glycero-3-phosphoethanolamine (n-C16:0) + H2O => sn-Glycero-3-phosphoethanolamine + H+ + Hexadecanoate (n-C16:0)  (cytosol)
   Genes: Lelliottia_amnigena_S34_bc34__testmultiplegenomes.RAST.CDS.4588

151. Lysophospholipase L2 (2-acylglycerophosphoethanolamine, n-C16:1) (LPLIPAL2E161)
   2-Acyl-sn-glycero-3-phosphoethanolamine (n-C16:1) + H2O => sn-Glycero-3-phosphoethanolamine + H+ + Hexadecenoate (n-C16:1)  (cytosol)
   Genes: Lelliottia_amnigena_S34_bc34__testmultiplegenomes.RAST.CDS.4588

152. Lysophospholipase L2 (2-acylglycerophosphoethanolamine, n-C18:0) (LPLIPAL2E180), EC 3.1.1.5
   2-Acyl-sn-glycero-3-phosphoethanolamine (n-C18:0) + H2O => sn-Glycero-3-phosphoethanolamine + H+ + octadecanoate (n-C18:0)  (cytosol)
   Genes: Lelliottia_amnigena_S34_bc34__testmultiplegenomes.RAST.CDS.4588

153. Lysophospholipase L2 (2-acylglycerophosphoethanolamine, n-C18:1) (LPLIPAL2E181)
   2-Acyl-sn-glycero-3-phosphoethanolamine (n-C18:1) + H2O => sn-Glycero-3-phosphoethanolamine + H+ + octadecenoate (n-C18:1)  (cytosol)
   Genes: Lelliottia_amnigena_S34_bc34__testmultiplegenomes.RAST.CDS.4588

154. Lysophospholipase L2 (2-acylglycerophosphoglycerol, n-C12:0) (LPLIPAL2G120)
   2-Acyl-sn-glycero-3-phosphoglycerol (n-C12:0) + H2O => laurate + Glycerophosphoglycerol + H+  (cytosol)
   Genes: Lelliottia_amnigena_S34_bc34__testmultiplegenomes.RAST.CDS.4588

155. Lysophospholipase L2 (2-acylglycerophosphoglycerol, n-C14:0) (LPLIPAL2G140)
   2-Acyl-sn-glycero-3-phosphoglycerol (n-C14:0) + H2O => Glycerophosphoglycerol + H+ + tetradecanoate (n-C14:0)  (cytosol)
   Genes: Lelliottia_amnigena_S34_bc34__testmultiplegenomes.RAST.CDS.4588

156. Lysophospholipase L2 (2-acylglycerophosphoglycerol, n-C14:1) (LPLIPAL2G141)
   2-Acyl-sn-glycero-3-phosphoglycerol (n-C14:1) + H2O => Glycerophosphoglycerol + H+ + tetradecenoate (n-C14:1)  (cytosol)
   Genes: Lelliottia_amnigena_S34_bc34__testmultiplegenomes.RAST.CDS.4588

157. Lysophospholipase L2 (2-acylglycerophosphoglycerol, n-C16:0) (LPLIPAL2G160)
   2-Acyl-sn-glycero-3-phosphoglycerol (n-C16:0) + H2O => Glycerophosphoglycerol + H+ + Hexadecanoate (n-C16:0)  (cytosol)
   Genes: Lelliottia_amnigena_S34_bc34__testmultiplegenomes.RAST.CDS.4588

158. Lysophospholipase L2 (2-acylglycerophosphoglycerol, n-C16:1) (LPLIPAL2G161)
   2-Acyl-sn-glycero-3-phosphoglycerol (n-C16:1) + H2O => Glycerophosphoglycerol + H+ + Hexadecenoate (n-C16:1)  (cytosol)
   Genes: Lelliottia_amnigena_S34_bc34__testmultiplegenomes.RAST.CDS.4588

159. Lysophospholipase L2 (2-acylglycerophosphoglycerol, n-C18:0) (LPLIPAL2G180)
   2-Acyl-sn-glycero-3-phosphoglycerol (n-C18:0) + H2O => Glycerophosphoglycerol + H+ + octadecanoate (n-C18:0)  (cytosol)
   Genes: Lelliottia_amnigena_S34_bc34__testmultiplegenomes.RAST.CDS.4588

160. Lysophospholipase L2 (2-acylglycerophosphoglycerol, n-C18:1) (LPLIPAL2G181)
   2-Acyl-sn-glycero-3-phosphoglycerol (n-C18:1) + H2O => Glycerophosphoglycerol + H+ + octadecenoate (n-C18:1)  (cytosol)
   Genes: Lelliottia_amnigena_S34_bc34__testmultiplegenomes.RAST.CDS.4588

161. Malonyl-ACP synthase (MALACPS)
   Acetoacetyl-ACP + CO2 + CoA => Acetyl-CoA + H+ + Malonyl-[acyl-carrier protein]  (cytosol)
   Genes: Lelliottia_amnigena_S34_bc34__testmultiplegenomes.RAST.CDS.816